# Cell cycle organisation > DNA replication > initiation > GINS DNA replication fork maintenance complex > component PSF2

Organism: Musa acuminata
Source: MapMan bin assignment (PLAZA 5.0)

Genes assigned to this bin (1):
- Ma10_g22640

Identifier: 13.2.2.5.2
Parent bin: Cell cycle organisation > DNA replication > initiation > GINS DNA replication fork maintenance complex
